Organism: Amycolatopsis decaplanina DSM 44594. Proteins placed by automatic annotation (unreviewed entries).

Sub-pathway: glycine from L-serine
Step 1 of 1: glycine hydroxymethyltransferase (EC 2.1.2.1). Genes: glyA (H074_02855, M2XTH0), glyA (H074_17698, M2ZDI2)
  (6R)-5,10-methylene-5,6,7,8-tetrahydrofolate + glycine + H2O = (6S)-5,6,7,8-tetrahydrofolate + L-serine [RHEA:15481]

Pathway: glycine biosynthesis (amino-acid biosynthesis) in Amycolatopsis decaplanina DSM 44594.
